Organism: Baekduia soli BR7-21, genome GCF_007970665.1 (Actinomycetota); 11 of 18 orthologous groups of one pathway present.

- Pgi, Glucose-6-phosphate isomerase (COG0166; EC 5.3.1.9): FSW04_RS09245 (WP_146918540.1, 353 aa), FSW04_RS26965 (WP_267128297.1, 732 aa)
  alpha-D-glucose 6-phosphate = beta-D-fructose 6-phosphate
- PfkA, 6-phosphofructokinase, ATP- or PPi-dependent (COG0205; EC 2.7.1.11;EC 2.7.1.90): FSW04_RS05315 (WP_146917011.1, 344 aa)
  beta-D-fructose 6-phosphate + ATP = beta-D-fructose 1,6-bisphosphate + ADP + H(+); beta-D-fructose 6-phosphate + diphosphate = beta-D-fructose 1,6-bisphosphate + phosphate + H(+)
- RbsK, 6-phosphofructokinase, ribokinase family (COG0524; EC 2.7.1.11): FSW04_RS04875 (WP_187369257.1, 280 aa), FSW04_RS05780 (WP_187369279.1, 283 aa), FSW04_RS05845 (WP_146917255.1, 311 aa), FSW04_RS13485 (WP_187368757.1, 320 aa), FSW04_RS16680 (WP_146921262.1, 300 aa), FSW04_RS24530 (WP_146923063.1, 291 aa)
  beta-D-fructose 6-phosphate + ATP = beta-D-fructose 1,6-bisphosphate + ADP + H(+)
- FbaB, Fructose bisphosphate aldolase, class IA (COG1830; EC 4.1.2.13): FSW04_RS07915 (WP_228430993.1, 361 aa)
  beta-D-fructose 1,6-bisphosphate = D-glyceraldehyde 3-phosphate + dihydroxyacetone phosphate
- TpiA, Triosephosphate isomerase (COG0149; EC 5.3.1.1): FSW04_RS10015 (WP_146918818.1, 252 aa)
  D-glyceraldehyde 3-phosphate = dihydroxyacetone phosphate
- GapA, Glyceraldehyde-3-phosphate dehydrogenase (COG0057; EC 1.2.1.12): FSW04_RS09750 (WP_146918717.1, 342 aa), FSW04_RS10005 (WP_146918814.1, 333 aa)
  D-glyceraldehyde 3-phosphate + phosphate + NAD(+) = (2R)-3-phospho-glyceroyl phosphate + NADH + H(+)
- Pgk, 3-phosphoglycerate kinase (COG0126; EC 2.7.2.3): FSW04_RS10010 (WP_146918816.1, 377 aa)
  (2R)-3-phosphoglycerate + ATP = (2R)-3-phospho-glyceroyl phosphate + ADP
- GpmI, Phosphoglycerate mutase, BPG-independent (COG0696; EC 5.4.2.12): FSW04_RS10020 (WP_146918820.1, 496 aa)
  (2R)-2-phosphoglycerate = (2R)-3-phosphoglycerate
- ApgM, Phosphoglycerate mutase, BPG-independent, archaeal type (COG3635; EC 5.4.2.12): FSW04_RS04420 (WP_228430878.1, 408 aa), FSW04_RS05135 (WP_146916937.1, 284 aa)
  (2R)-2-phosphoglycerate = (2R)-3-phosphoglycerate
- Eno, Enolase (COG0148; EC 4.2.1.11): FSW04_RS07875 (WP_146918031.1, 424 aa)
  (2R)-2-phosphoglycerate = phosphoenolpyruvate + H2O
- PykF, Pyruvate kinase (COG0469; EC 2.7.1.40): FSW04_RS05730 (WP_146917190.1, 479 aa)
  pyruvate + ATP = phosphoenolpyruvate + ADP + H(+)
Not found in this genome: Glk (COG0837), Hxk (COG5026), OxdD (COG2140), Pfk2 (COG4809), Fba (COG0191), Fba1 (COG3588), GpmA (COG0588)

Pathway or system: Glycolysis.
